Beta-alanine metabolism in Vibrio cholerae A1552
Subsystem of AGORA2 Vibrio cholerae A1552, a genome-scale metabolic model of Vibrio cholerae A1552, version 2.01. It holds 4 reactions and 3 genes.

1. Aminobutyraldehyde Dehydrogenase (ABUTD), EC 1.2.1.-, 1.2.1.19, 1.2.1.3
   4-Aminobutanal + H2O + NAD+ → 4-Aminobutanoate + 2 H+ + NADH  (cytosol)
   Genes: C1H56_RS08110 or C1H56_RS19555 or C1H56_RS02915

2. 4-Aminobutyraldehyde:nad[c]+ oxidoreductase (ABUTR), EC 1.2.1.3
   4-Aminobutanal + H2O + NADP+ ⇌ 4-Aminobutanoate + 2 H+ + NADPH  (cytosol)
   Genes: C1H56_RS02915 or C1H56_RS08110 or C1H56_RS19555

3. Aspartate 1-Decarboxylase (ASP1DC), EC 4.1.1.11, 4.1.1.15
   L-aspartate + H+ → beta-alanine + CO2  (cytosol)

4. Beta-Aminopropion Aldehyde:NAD+ Oxidoreductase (BAMPPALDOX)
   beta-Aminopropion aldehyde + H2O + NAD+ → beta-alanine + 2 H+ + NADH  (cytosol)
   Genes: C1H56_RS19555 or C1H56_RS08110 or C1H56_RS02915